1823756.4 (emmamglass/ProbioticsAndWomensHealth): Primary bile acid biosynthesis
Organism: Peptidiphaga gingivicola
3 reactions and 1 gene.
The model file names no subsystems; reactions are grouped by the subsystem or pathway that their identifiers have in BiGG, VMH, KEGG or MetaCyc, so a group may be only a fragment of its pathway.
The model names genes by KEGG entries, such as pcay:FRD00_09620. These are probably homologs, not this organism's own genes.

1. 3Alpha,7Alpha,24-Trihydroxy-5Beta-Cholestanoyl-Coa Hydro-Lyase [3Alpha,7Alpha-Dihydroxy-5Beta-Cholest-24-Enoyl-Coa-Forming] (rxn03286_c), EC 4.2.1.107
   3alpha,7alpha-Dihydroxy-5beta-cholest-24-enoyl-CoA + H2O <-> 3alpha,7alpha,24-Trihydroxy-5beta-cholestanoyl-CoA  (cytosol)
   Genes: pcay:FRD00_09620

2. (24R,25R)-3alpha,7alpha,12alpha,24-tetrahydroxy-5beta-cholestanoyl-CoA hydro-lyase (rxn15496_c), EC 4.2.1.107
   (24R,25R)-3alpha,7alpha,12alpha,24-Tetrahydroxy-5beta-cholestan-26- oyl-CoA <-> 3alpha,7alpha,12alpha-Trihydroxy-5beta-cholest-24-enoyl-CoA + H2O  (cytosol)
   Genes: pcay:FRD00_09620

3. 3alpha,7alpha,12alpha,24-tetrahydroxy-5beta-cholestanoyl-CoA:NAD+ oxidoreductase (rxn15495_c), EC 1.1.1.35
   NAD + (24R,25R)-3alpha,7alpha,12alpha,24-Tetrahydroxy-5beta-cholestan-26- oyl-CoA <-> 3alpha,7alpha,12alpha-Trihydroxy-5beta-24-oxocholestanoyl-CoA + NADH + H+  (cytosol)
   Genes: pcay:FRD00_09620